Organism: Tarenaya hassleriana
Source: MapMan bin assignment (PLAZA 5.0)

Genes assigned to this bin (5):
THA.LOC104814704, THA.LOC104815211, THA.LOC104815223, THA.LOC104815404, THA.LOC104820780

MapMan bin: Protein homeostasis > proteolysis > serine-type peptidase activities > chloroplast Clp-type protease complex > non-proteolytic core component ClpR
Identifier: 19.4.2.9.2
Parent bin: Protein homeostasis > proteolysis > serine-type peptidase activities > chloroplast Clp-type protease complex
